# Redox homeostasis > enzymatic reactive oxygen scavenging

Organism: Setaria italica
Source: MapMan bin assignment (PLAZA 5.0)

Redox homeostasis > enzymatic reactive oxygen scavenging > superoxide dismutase activities (9):
Seita.2G422500 Seita.3G286500 Seita.4G011900 Seita.4G031200 Seita.6G251600 Seita.7G206200 Seita.9G123900 Seita.9G403600 Seita.9G488200

Redox homeostasis > enzymatic reactive oxygen scavenging > catalase (3):
- Seita.9G552800
- Seita.4G286700
- Seita.1G117500

Redox homeostasis > enzymatic reactive oxygen scavenging > glutathione peroxidase (6):
- Seita.1G263500
- Seita.9G398200
- Seita.3G010000
- Seita.4G046700
- Seita.7G194100
- Seita.8G106200

Identifier: 10.2
Parent bin: Redox homeostasis
Child terms with annotated genes: Redox homeostasis > enzymatic reactive oxygen scavenging > superoxide dismutase activities (9); Redox homeostasis > enzymatic reactive oxygen scavenging > catalase (3); Redox homeostasis > enzymatic reactive oxygen scavenging > glutathione peroxidase (6)
